Xam_Biomass&Xanthan(completed_mar15)_model (davidoctaviobotero/Xpm_metabolic_model): Membrane Lipid Metabolism
Organism: Xanthomonas phaseoli pv. manihotis str. CIO151
16 reactions and 11 genes.
The model file names no subsystems; reactions are grouped by the subsystem or pathway that their identifiers have in BiGG, VMH, KEGG or MetaCyc, so a group may be only a fragment of its pathway.

- Acetyl-ACP + CoA ⇌ ACP + Acetyl-CoA in the cytosol. Acetyl-CoA ACP transacylase (EC 2.3.1.-, 2.3.1.179, 2.3.1.180), encoded by 1185660.4.peg.1145 and (1185660.4.peg.1140 or 1185660.4.peg.2283).
- CoA + Malonyl-[acyl-carrier protein] ⇌ ACP + H+ + Malonyl CoA C24H33N7O19P3S in the cytosol. Malonyl-CoA-ACP transacylase (EC 2.3.1.-, 2.3.1.0, 2.3.1.39), encoded by 1185660.4.peg.1142.
- Acetyl-CoA + ATP C10H12N5O13P3 + Bicarbonate → ADP C10H12N5O10P2 + H+ + Malonyl CoA C24H33N7O19P3S + Phosphate in the cytosol. Acetyl-CoA carboxylase (EC 6.4.1.2), encoded by 1185660.4.peg.3842.
- Crotonoyl-CoA + H2O ⇌ (S)-3-Hydroxybutanoyl-CoA in the cytosol. 3-hydroxyacyl-CoA dehydratase (3-hydroxybutanoyl-CoA) (EC 4.2.1.150, 4.2.1.17, 4.2.1.55), encoded by 1185660.4.peg.912 or 1185660.4.peg.1548 or 1185660.4.peg.1440 or 1185660.4.peg.2234 or 1185660.4.peg.2984.
- Acetoacetyl-CoA + H+ + NADH ⇌ (S)-3-Hydroxybutanoyl-CoA + NAD+ in the cytosol. 3-hydroxyacyl-CoA dehydrogenase (acetoacetyl-CoA) (EC 1.1.1.35), encoded by ((1185660.4.peg.2234 or 1185660.4.peg.1548) and 1185660.4.peg.1538) or (1185660.4.peg.1548 or 1185660.4.peg.2234).
- H2O + Trans-Oct-2-enoyl-CoA ⇌ (S)-3-Hydroxyoctanoyl-CoA in the cytosol. 3-hydroxyacyl-CoA dehydratase (3-hydroxyoctanoyl-CoA) (EC 4.2.1.17, 4.2.1.74), encoded by 1185660.4.peg.912 or 1185660.4.peg.2984 or 1185660.4.peg.1548 or 1185660.4.peg.1440 or 1185660.4.peg.2234.
- 3-Oxooctanoyl-CoA + H+ + NADH ⇌ (S)-3-Hydroxyoctanoyl-CoA + NAD+ in the cytosol. 3-hydroxyacyl-CoA dehydrogenase (3-oxooctanoyl-CoA) (EC 1.1.1.211, 1.1.1.35), encoded by (1185660.4.peg.1538 and (1185660.4.peg.2234 or 1185660.4.peg.1548)) or (1185660.4.peg.1548 or 1185660.4.peg.2234).
- Trans-Dec-2-enoyl-CoA + H2O ⇌ (S)-3-Hydroxydecanoyl-CoA in the cytosol. 3-hydroxyacyl-CoA dehydratase (3-hydroxydecanoyl-CoA) (EC 4.2.1.17, 4.2.1.74), encoded by 1185660.4.peg.912 or 1185660.4.peg.2984 or 1185660.4.peg.1548 or 1185660.4.peg.2234 or 1185660.4.peg.1440.
- 3-Oxodecanoyl-CoA + H+ + NADH ⇌ (S)-3-Hydroxydecanoyl-CoA + NAD+ in the cytosol. 3-hydroxyacyl-CoA dehydrogenase (3-oxodecanoyl-CoA) (EC 1.1.1.211, 1.1.1.35), encoded by (1185660.4.peg.1538 and (1185660.4.peg.1548 or 1185660.4.peg.2234)) or (1185660.4.peg.2234 or 1185660.4.peg.1548).
- Trans-Dodec-2-enoyl-CoA + H2O ⇌ (S)-3-Hydroxydodecanoyl-CoA in the cytosol. 3-hydroxyacyl-CoA dehydratase (3-hydroxydodecanoyl-CoA) (EC 4.2.1.17, 4.2.1.74), encoded by 1185660.4.peg.912 or 1185660.4.peg.1440 or 1185660.4.peg.1548 or 1185660.4.peg.2234 or 1185660.4.peg.2984.
- 3-Oxododecanoyl-CoA + H+ + NADH ⇌ (S)-3-Hydroxydodecanoyl-CoA + NAD+ in the cytosol. 3-hydroxyacyl-CoA dehydrogenase (3-oxododecanoyl-CoA) (EC 1.1.1.211, 1.1.1.35), encoded by ((1185660.4.peg.2234 or 1185660.4.peg.1548) and 1185660.4.peg.1538) or (1185660.4.peg.1548 or 1185660.4.peg.2234).
- H2O + Trans-Tetradec-2-enoyl-CoA ⇌ (S)-3-Hydroxytetradecanoyl-CoA in the cytosol. 3-hydroxyacyl-CoA dehydratase (3-hydroxytetradecanoyl-CoA) (EC 4.2.1.17, 4.2.1.74), encoded by 1185660.4.peg.912 or 1185660.4.peg.1548 or 1185660.4.peg.1440 or 1185660.4.peg.2234 or 1185660.4.peg.2984.
- 3-Oxotetradecanoyl-CoA + H+ + NADH ⇌ (S)-3-Hydroxytetradecanoyl-CoA + NAD+ in the cytosol. 3-hydroxyacyl-CoA dehydrogenase (3-oxotetradecanoyl-CoA) (EC 1.1.1.211, 1.1.1.35), encoded by ((1185660.4.peg.2234 or 1185660.4.peg.1548) and 1185660.4.peg.1538) or (1185660.4.peg.2234 or 1185660.4.peg.1548).
- H2O + Trans-Hexadec-2-enoyl-CoA ⇌ (S)-3-Hydroxyhexadecanoyl-CoA in the cytosol. 3-hydroxyacyl-CoA dehydratase (3-hydroxyhexadecanoyl-CoA) (EC 4.2.1.17, 4.2.1.74), encoded by 1185660.4.peg.912 or 1185660.4.peg.1548 or 1185660.4.peg.2234 or 1185660.4.peg.1440 or 1185660.4.peg.2984.
- 3-Oxohexadecanoyl-CoA + H+ + NADH ⇌ (S)-3-Hydroxyhexadecanoyl-CoA + NAD+ in the cytosol. 3-hydroxyacyl-CoA dehydrogenase (3-oxohexadecanoyl-CoA) (EC 1.1.1.211, 1.1.1.35), encoded by ((1185660.4.peg.1548 or 1185660.4.peg.2234) and 1185660.4.peg.1538) or (1185660.4.peg.1548 or 1185660.4.peg.2234).
- 3-Oxohexanoyl-CoA + H+ + NADH ⇌ (S)-3-Hydroxyhexanoyl-CoA + NAD+ in the cytosol. 3-hydroxyacyl-CoA dehydrogenase (3-oxohexanoyl-CoA) (EC 1.1.1.211, 1.1.1.35), encoded by ((1185660.4.peg.1548 or 1185660.4.peg.2234) and 1185660.4.peg.1538) or (1185660.4.peg.1548 or 1185660.4.peg.2234).